AMP biosynthesis via de novo pathway in Pseudodesulfovibrio aespoeensis Aspo-2

Class: Purine metabolism. Proteins placed by automatic annotation (unreviewed entries).

Sub-pathway: AMP from IMP
Step 1 of 2: adenylosuccinate synthase (EC 6.3.4.4). Genes: purA (Daes_1053, E6VT19)
  IMP + L-aspartate + GTP = N(6)-(1,2-dicarboxyethyl)-AMP + GDP + phosphate + 2 H(+) [RHEA:15753]
Step 2 of 2: adenylosuccinate lyase (EC 4.3.2.2). Genes: Daes_2508 (E6VV03)
  N(6)-(1,2-dicarboxyethyl)-AMP = fumarate + AMP [RHEA:16853]
  (2S)-2-[5-amino-1-(5-phospho-beta-D-ribosyl)imidazole-4-carboxamido]succinate = 5-amino-1-(5-phospho-beta-D-ribosyl)imidazole-4-carboxamide + fumarate [RHEA:23920]
